L-serine biosynthesis in Luteimonas aestuarii

Class: Amino-acid biosynthesis. Proteins placed by automatic annotation (unreviewed entries).

Sub-pathway: L-serine from 3-phospho-D-glycerate
Step 1 of 3: phosphoglycerate dehydrogenase (EC 1.1.1.95); 2-oxoglutarate reductase (EC 1.1.1.399). Genes: serA (E2F46_14065, A0A4R5TKB7)
  (2R)-3-phosphoglycerate + NAD(+) = 3-phosphooxypyruvate + NADH + H(+) [RHEA:12641]
  (R)-2-hydroxyglutarate + NAD(+) = 2-oxoglutarate + NADH + H(+) [RHEA:49612]
Step 2 of 3: phosphoserine transaminase (EC 2.6.1.52). Genes: serC (E2F46_00045, A0A4R5U3Y3)
  O-phospho-L-serine + 2-oxoglutarate = 3-phosphooxypyruvate + L-glutamate [RHEA:14329]
  4-(phosphooxy)-L-threonine + 2-oxoglutarate = (R)-3-hydroxy-2-oxo-4-phosphooxybutanoate + L-glutamate [RHEA:16573]
